Galactose metabolism in Thalassospira alkalitolerans

Class: Carbohydrate metabolism. Proteins placed by automatic annotation (unreviewed entries).

Member: UDP-glucose 4-epimerase (EC 5.1.3.2). Genes: TALK_09575 (A0A1Y2LFA1), TALK_01170 (A0A1Y2LFM3)
  UDP-alpha-D-glucose = UDP-alpha-D-galactose [RHEA:22168]
